Tetrahydrofolate interconversion in Legionella drancourtii LLAP12

Class: One-carbon metabolism. Proteins placed by automatic annotation (unreviewed entries).

Member: glycine hydroxymethyltransferase (EC 2.1.2.1). Genes: glyA (LDG_6955, G9ENX6)
  (6R)-5,10-methylene-5,6,7,8-tetrahydrofolate + glycine + H2O = (6S)-5,6,7,8-tetrahydrofolate + L-serine [RHEA:15481]
Member: methenyltetrahydrofolate cyclohydrolase (EC 3.5.4.9); methylenetetrahydrofolate dehydrogenase (NADP(+)) (EC 1.5.1.5). Genes: folD (LDG_8845, G9EU55)
  (6R)-5,10-methenyltetrahydrofolate + H2O = (6R)-10-formyltetrahydrofolate + H(+) [RHEA:23700]
  (6R)-5,10-methylene-5,6,7,8-tetrahydrofolate + NADP(+) = (6R)-5,10-methenyltetrahydrofolate + NADPH [RHEA:22812]
